Pathway: Carbon fixation pathways in prokaryotes - Treponema rectale
KEGG pathway trc00720
Organism: Treponema rectale (Prokaryotes > Bacteria > Spirochaetota > Treponema)
Genes are placed on KEGG's reference pathway by orthology. The organism may not use every step.
Class: Metabolism > Energy metabolism

Carbon fixation is an important pathway for autotrophs living in various environments. Plants and cyanobacteria fix CO2 as organic compounds using solar energy mainly by the reductive pentose phosphate cycle (also called Calvin cycle, Calvin-Benson cycle, or Calvin-Benson-Bassham cycle). There are, at least, five additional carbon fixation pathways known to exist in autotrophic bacteria and archaea, which differ in reducing compounds, energy source, and oxygen sensitivity of enzymes. (i) The reductive citric acid cycle (Arnon-Buchanan cycle) is found in microaerophiles and anaerobes, such as green sulfur bacteria. In one complete turn of this cycle, four molecules of CO2 are fixed by the enzymes that are sensitive to oxygen, resulting in the production of one molecule of oxaloacetate, which is itself an intermediate of the cycle. (ii) The reductive acetyl-CoA pathway (Wood-Ljungdahl pathway) is found in strictly anaerobic bacteria and archaea (Proteobacteria, Planctomycetes, Spirochaetes, and Euryarchaeota), some of which are methane-forming. A bifunctional enzyme, carbon monoxide dehydrogenase/acetyl-CoA synthase, catalyzes the reactions from CO2 to CO and from CO2 to a methyl group, and then to generate acetyl-CoA. (iii) The 3-hydroxypropionate bicycle is found in some green non-sulphur bacteria of the family Chloroflexaceae. In one complete turn of this bicycle, three molecules of bicarbonate are converted into one molecule of pyruvate. In addition, this bicycle provides the secondary benefit of useful intermediates for biosynthesis: acetyl-CoA, glyoxylate, and succinyl-CoA. (iv) The hydroxypropionate-hydroxybutyrate cycle is found in aerobic Crenarchaeota, Acidianus, Metallosphaera, and Sulfolobales. Some of the intermediates and the carboxylation reactions are the same as in the 3-hydroxypropionate bicycle. One complete turn of this cycle generates two molecules of acetyl-CoA, one of which is reutilized in the the cycle and the other is removed for cell material biosynthesis. (v) The dicarboxylate-hydroxybutyrate cycle was named after its intermediates: succinate (a kind of dicarboxylate) and hydroxybutyrate. This cycle has been found only in Ignicoccus hospitals, a strictly anaerobic hyperthermophilic archaea. Recent genome study suggests that this cycle may exist in Desulfurococcales (to which Ignicoccus belongs) and Thermoproteales (a taxon close to the origin of archaea). The first half of the cycle, from acetyl-CoA to succinate-CoA, corresponds to the reductive citric acid cycle and the latter half of the cycle, from succinate-CoA to two molecules of acetyl-CoA, corresponds to the hydroxypropionate-hydroxybutyrate cycle.

Phosphate acetyltransferase-acetate kinase pathway, acetyl-CoA => acetate (module M00579, complete in this genome):
(1) Acetyl-CoA <=> Acetyl phosphate. Acetyl-CoA + Orthophosphate <=> CoA + Acetyl phosphate (R00230, EC 2.3.1.8). Catalysed by phosphate acetyltransferase: pta (DYE49_00340), pta (DYE49_08625); putative phosphotransacetylase: DYE49_00135.
(2) Acetyl phosphate <=> Acetate. ATP + Acetate <=> ADP + Acetyl phosphate (R00315, EC 2.7.2.1). Catalysed by acetate kinase: DYE49_01250, DYE49_10960.

Further reactions:
- Acetyl-CoA => Malonyl-CoA. ATP + Acetyl-CoA + HCO3- <=> ADP + Orthophosphate + Malonyl-CoA (R00742, EC 6.4.1.2). Catalysed by acetyl-CoA carboxylase, biotin carboxylase subunit: accC (DYE49_01085); acetyl-CoA carboxylase carboxyl transferase subunit alpha: DYE49_01075; acetyl-CoA carboxylase carboxyl transferase subunit beta: accD (DYE49_01080); acetyl-CoA carboxylase biotin carboxyl carrier protein: DYE49_01090.
- Fumarate <=> (S)-Malate. (S)-Malate <=> Fumarate + H2O (R01082, EC 4.2.1.2). Catalysed by fumarate hydratase, class II: fumC (DYE49_06630).
- Isocitrate => cis-Aconitate. Isocitrate <=> cis-Aconitate + H2O (R01900, EC 4.2.1.3). Catalysed by aconitate hydratase A / 2-methylisocitrate dehydratase: DYE49_04685.
- cis-Aconitate => Citrate. Citrate <=> cis-Aconitate + H2O (R01325, EC 4.2.1.3). Catalysed by aconitate hydratase A / 2-methylisocitrate dehydratase: DYE49_04685.
- Formate + Tetrahydrofolate => 10-Formyltetrahydrofolate. Tetrahydrofolate + Formate + ATP <=> ADP + Orthophosphate + 10-Formyltetrahydrofolate (R00943, EC 6.3.4.3). Catalysed by formate--tetrahydrofolate ligase: DYE49_08900.
- 10-Formyltetrahydrofolate => 5,10-Methenyltetrahydrofolate. 5,10-Methenyltetrahydrofolate + H2O <=> 10-Formyltetrahydrofolate + H+ (R01655, EC 3.5.4.9). Catalysed by methylenetetrahydrofolate dehydrogenase (NADP+) / methenyltetrahydrofolate cyclohydrolase: DYE49_08575.
- 5,10-Methenyltetrahydrofolate => 5,10-Methylenetetrahydrofolate. 5,10-Methylenetetrahydrofolate + NADP+ <=> 5,10-Methenyltetrahydrofolate + NADPH (R01220, EC 1.5.1.5). Catalysed by methylenetetrahydrofolate dehydrogenase (NADP+) / methenyltetrahydrofolate cyclohydrolase: DYE49_08575.

Modules complete in this genome:
- Phosphate acetyltransferase-acetate kinase pathway, acetyl-CoA => acetate (M00579)
